Organism: Clostridium combesii. Proteins placed by automatic annotation (unreviewed entries).

Sub-pathway: glycine from L-serine
Step 1 of 1: glycine hydroxymethyltransferase (EC 2.1.2.1). Genes: glyA (CS538_11650, A0A2G7HEV9)
  (6R)-5,10-methylene-5,6,7,8-tetrahydrofolate + glycine + H2O = (6S)-5,6,7,8-tetrahydrofolate + L-serine [RHEA:15481]

Pathway: glycine biosynthesis (amino-acid biosynthesis) in Clostridium combesii.
